L-tryptophan biosynthesis in Sphaerobacter thermophilus DSM 20745

Class: Amino-acid biosynthesis. Proteins placed by automatic annotation (unreviewed entries).

Sub-pathway: L-tryptophan from chorismate
Step 1 of 5: anthranilate synthase (EC 4.1.3.27). Genes: trpE (Sthe_1878, D1C4Z4)
  chorismate + L-glutamine = anthranilate + pyruvate + L-glutamate + H(+) [RHEA:21732]
Step 2 of 5: anthranilate phosphoribosyltransferase (EC 2.4.2.18). Genes: trpD (Sthe_1876, D1C4Z2)
  N-(5-phospho-beta-D-ribosyl)anthranilate + diphosphate = 5-phospho-alpha-D-ribose 1-diphosphate + anthranilate [RHEA:11768]
Step 3 of 5: phosphoribosylanthranilate isomerase (EC 5.3.1.24). Genes: trpF (Sthe_1874, D1C4Z0)
  N-(5-phospho-beta-D-ribosyl)anthranilate = 1-(2-carboxyphenylamino)-1-deoxy-D-ribulose 5-phosphate [RHEA:21540]
Step 4 of 5: indole-3-glycerol-phosphate synthase (EC 4.1.1.48). Genes: trpC (Sthe_1875, D1C4Z1)
  1-(2-carboxyphenylamino)-1-deoxy-D-ribulose 5-phosphate + H(+) = (1S,2R)-1-C-(indol-3-yl)glycerol 3-phosphate + CO2 + H2O [RHEA:23476]
Step 5 of 5: tryptophan synthase (EC 4.2.1.20). Genes: trpA (Sthe_1872, D1C4Y8), trpB (Sthe_1873, D1C4Y9), trpB (Sthe_2950, D1C961)
  (1S,2R)-1-C-(indol-3-yl)glycerol 3-phosphate + L-serine = D-glyceraldehyde 3-phosphate + L-tryptophan + H2O [RHEA:10532]
